One subsystem of EMBL GEMs Kordiimonas gwangyangensis DSM 19435 JCM 12864, a genome-scale metabolic model of Kordiimonas gwangyangensis DSM 19435 JCM 12864: 20 reactions and 23 genes.
The model file names no subsystems; reactions are grouped by the subsystem or pathway that their identifiers have in BiGG, VMH, KEGG or MetaCyc, so a group may be only a fragment of its pathway.

1. 3-deoxy-D-arabino-heptulosonate 7-phosphate synthetase, EC 2.5.1.54
   D-Erythrose 4-phosphate + H2O + Phosphoenolpyruvate -> 2-Dehydro-3-deoxy-D-arabino-heptonate 7-phosphate + Phosphate  (cytosol)
   Genes: WP_020398805.1

2. 3-dehydroquinate synthase, EC 4.2.3.4
   2-Dehydro-3-deoxy-D-arabino-heptonate 7-phosphate -> 3-Dehydroquinate + Phosphate  (cytosol)
   Genes: WP_020400531.1

3. 3-dehydroquinate dehydratase, irreversible, EC 4.2.1.10
   3-Dehydroquinate -> 3-Dehydroshikimate + H2O  (cytosol)
   Genes: WP_020399128.1

4. Shikimate dehydrogenase, EC 1.1.1.282
   3-Dehydroshikimate + H+ + NADPH <-> NADP+ + Shikimate  (cytosol)
   Genes: WP_020398571.1

5. Shikimate kinase, EC 2.7.1.71
   ATP + Shikimate -> ADP + H+ + Shikimate 5-phosphate  (cytosol)
   Genes: WP_025896746.1

6. 3-phosphoshikimate 1-carboxyvinyltransferase, EC 2.5.1.19
   Phosphoenolpyruvate + Shikimate 5-phosphate <-> 5-O-(1-Carboxyvinyl)-3-phosphoshikimate + Phosphate  (cytosol)
   Genes: WP_020400102.1

7. Chorismate synthase, EC 4.2.3.5
   5-O-(1-Carboxyvinyl)-3-phosphoshikimate -> Chorismate + Phosphate  (cytosol)
   Genes: WP_020399272.1

8. Anthranilate synthase, EC 4.1.3.27
   Chorismate + L-Glutamine -> Anthranilate + L-Glutamate + H+ + Pyruvate  (cytosol)
   Genes: WP_020398913.1 or WP_020400626.1 or (WP_020398913.1 and WP_020398916.1)

9. Anthranilate phosphoribosyltransferase, EC 2.4.2.18
   Anthranilate + 5-Phospho-alpha-D-ribose 1-diphosphate -> Diphosphate + N-(5-Phospho-D-ribosyl)anthranilate  (cytosol)
   Genes: WP_020398912.1 or WP_020398913.1

10. Phosphoribosylanthranilate isomerase (irreversible), EC 5.3.1.24
   N-(5-Phospho-D-ribosyl)anthranilate -> 1-(2-Carboxyphenylamino)-1-deoxy-D-ribulose 5-phosphate  (cytosol)
   Genes: WP_020398269.1

11. Indole-3-glycerol-phosphate synthase, EC 4.1.1.48
   1-(2-Carboxyphenylamino)-1-deoxy-D-ribulose 5-phosphate + H+ -> C'-(3-Indolyl)-glycerol 3-phosphate + CO2 + H2O  (cytosol)
   Genes: WP_020398911.1

12. Tryptophan synthase (indoleglycerol phosphate), EC 4.2.1.20
   C'-(3-Indolyl)-glycerol 3-phosphate + L-Serine -> Glyceraldehyde 3-phosphate + H2O + L-Tryptophan  (cytosol)
   Genes: WP_020398270.1 and WP_020398271.1

13. Tryptophan synthase (indoleglycerol phosphate), EC 4.2.1.20
   C'-(3-Indolyl)-glycerol 3-phosphate -> Glyceraldehyde 3-phosphate + Indole  (cytosol)
   Genes: WP_020398271.1

14. Tryptophan synthase (indole), EC 4.2.1.20
   Indole + L-Serine -> H2O + L-Tryptophan  (cytosol)
   Genes: WP_020398270.1

15. Phenylalanine transaminase, EC 2.6.1.9
   2-Oxoglutarate + L-Phenylalanine <-> L-Glutamate + Phenylpyruvate  (cytosol)
   Genes: WP_020398189.1 or WP_020398684.1 or WP_020400026.1 or WP_020400786.1 or WP_020401145.1

16. Tyrosine transaminase, EC 2.6.1.1, 2.6.1.5, 2.6.1.57
   2-Oxoglutarate + L-Tyrosine <-> 3-(4-Hydroxyphenyl)pyruvate + L-Glutamate  (cytosol)
   Genes: WP_020398189.1 or WP_020398684.1 or WP_020400786.1 or WP_020401145.1

17. Indolepyruvate ferredoxin oxidoreductase (phenylpyvurate)
   CoA + Phenylpyruvate + Ferredoxin (oxidized form 4:2) <-> CO2 + H+ + Phenylacetyl-CoA + Ferredoxin (reduced form 4:2)  (cytosol)

18. Chorismate mutase, EC 5.4.99.5
   Chorismate -> Prephenate  (cytosol)
   Genes: WP_025896611.1

19. Prephenate dehydrogenase, EC 1.3.1.12
   NAD+ + Prephenate -> 3-(4-Hydroxyphenyl)pyruvate + CO2 + NADH  (cytosol)
   Genes: WP_020398188.1 or WP_020400102.1 or WP_025896611.1

20. Prephenate dehydratase, EC 4.2.1.91
   H+ + Prephenate -> CO2 + H2O + Phenylpyruvate  (cytosol)
   Genes: WP_020400325.1

Genes: WP_020398912.1, WP_020398913.1, WP_020400626.1, WP_020398916.1, WP_025896611.1, WP_020399272.1, WP_020398805.1, WP_020400531.1, WP_020399128.1, WP_020398911.1, WP_020398189.1, WP_020398684.1, WP_020400026.1, WP_020400786.1, WP_020401145.1, WP_020398188.1, WP_020400102.1, WP_020400325.1, WP_020398269.1, WP_020398571.1, WP_025896746.1, WP_020398270.1, WP_020398271.1

Subsystem: Tyrosine, Tryptophan, and Phenylalanine Metabolism